MapMan bin: Secondary metabolism > terpenoids > isoprenyl diphosphate biosynthesis > farnesyl diphosphate synthase
Species: Triticum aestivum
Database: MapMan bin assignment (PLAZA 5.0)
Identifier: 9.1.3.2
Parent bin: Secondary metabolism > terpenoids > isoprenyl diphosphate biosynthesis

Genes assigned to this bin (11):
LOC123047020, LOC101664700, LOC101664697, LOC123190694, LOC123061804, LOC101290688, LOC123061773, LOC101867527, LOC123054852, LOC101669839, LOC123078902
